# Sp_128850_ukru targets (part 2 of 2)

Organism: Spinacia oleracea
Source: PlantRegMap
Method: promoter scan with the factor's binding motif, no further support

Genes with the motif in their promoter, continued:
Sp_171450_rfaj, Sp_171471z7582, Sp_171481z7585, Sp_171501z7590, Sp_171501z7597, Sp_171501z7598, Sp_171501z7599, Sp_171501z7606, Sp_171651z7628, Sp_171651z7629, Sp_171651z7630, Sp_171651z7631, Sp_171651z7636, Sp_171651z7637, Sp_171651z7638, Sp_171651z7640, Sp_171651z7642, Sp_171651z7647, Sp_171651z7649, Sp_171651z7650, Sp_171651z7651, Sp_171651z7652, Sp_171651z7654, Sp_171651z7655, Sp_171651z7656,
Sp_171810_ryqk, Sp_171811z7673, Sp_171821z7676, Sp_171821z7678, Sp_171910_inaf, Sp_172121z7693, Sp_172140_itqn, Sp_172211z7699, Sp_172230_cydk, Sp_172240_xagw, Sp_172260_ueis, Sp_172360_cszh, Sp_172720_tdrs, Sp_172811z7738, Sp_172980_wdxy, Sp_173030_cchg, Sp_173140_hyqm, Sp_173220_qxoi, Sp_173361z7770, Sp_173440_noph, Sp_173461z7778, Sp_173490_ijks, Sp_173561z7790, Sp_173750_ixxo, Sp_174021z7826,
Sp_174021z7837, Sp_174021z7843, Sp_174021z7844, Sp_174021z7849, Sp_174021z7853, Sp_174021z7857, Sp_174021z7858, Sp_174021z7859, Sp_174031z7868, Sp_174031z7871, Sp_174130_snxh, Sp_174230_idom, Sp_174370_qftm, Sp_174490_dgxn, Sp_174550_xkie, Sp_174670_kisf, Sp_174810_cpww, Sp_174970_yypf, Sp_175250_zfot, Sp_175420_ayyz, Sp_175570_eauo, Sp_176041z7997, Sp_176041z7998, Sp_176041z8000, Sp_176041z8002,
Sp_176041z8003, Sp_176041z8005, Sp_176041z8010, Sp_176041z8011, Sp_176211z8019, Sp_176440_onxp, Sp_176820_rife, Sp_176940_guna, Sp_177100_gthh, Sp_177531z8087, Sp_177680_iqhe, Sp_177721z8105, Sp_177890_fzjj, Sp_177971z8119, Sp_177990_aopn, Sp_178010_gpry, Sp_178200_ceim, Sp_178251z8142, Sp_178310_hsxu, Sp_178500_okao, Sp_178520_pyyn, Sp_178550_wygz, Sp_178560_tztp, Sp_178571z8154, Sp_178580_odqn,
Sp_178711z8161, Sp_178911z8173, Sp_179150_azit, Sp_179411z8193, Sp_179411z8194, Sp_179411z8195, Sp_179411z8196, Sp_179411z8197, Sp_179411z8198, Sp_179411z8199, Sp_179411z8202, Sp_179411z8203, Sp_179411z8205, Sp_179411z8206, Sp_179411z8207, Sp_179411z8208, Sp_179411z8209, Sp_179420_engu, Sp_179521z8222, Sp_180011z8257, Sp_180011z8258, Sp_180011z8260, Sp_180011z8264, Sp_180011z8265, Sp_180011z8272,
Sp_180011z8278, Sp_180171z8282, Sp_180171z8284, Sp_180171z8285, Sp_180180_adeo, Sp_180181z8293, Sp_180181z8295, Sp_180181z8298, Sp_180181z8301, Sp_180181z8302, Sp_180181z8303, Sp_180181z8304, Sp_180181z8305, Sp_180181z8306, Sp_180181z8307, Sp_180420_ewnq, Sp_180660_wrjg, Sp_180671z8345, Sp_180671z8351, Sp_180671z8352, Sp_180671z8353, Sp_180671z8355, Sp_180671z8356, Sp_180671z8359, Sp_180671z8360,
Sp_180671z8361, Sp_180671z8364, Sp_180671z8366, Sp_180671z8368, Sp_180671z8369, Sp_180671z8374, Sp_180680_fqif, Sp_180681z8375, Sp_180730_tnsu, Sp_180740_resy, Sp_181160_esdi, Sp_181320_uqrf, Sp_181351z8422, Sp_181430_ukog, Sp_181450_mmqo, Sp_181600_gxde, Sp_181660_ndah, Sp_181710_rmmi, Sp_181730_duce, Sp_181820_djjj, Sp_181921z8472, Sp_181981z8485, Sp_181981z8491, Sp_181981z8493, Sp_181981z8494,
Sp_181981z8495, Sp_182081z8498, Sp_182081z8499, Sp_182090_zcnh, Sp_182091z8504, Sp_182121z8511, Sp_182210_pptg, Sp_182220_jxzj, Sp_182280_tkdu, Sp_182340_oedc, Sp_182680_dmom, Sp_182681z8541, Sp_182730_xmgx, Sp_183111z8572, Sp_183131z8582, Sp_183131z8589, Sp_183131z8590, Sp_183131z8591, Sp_183131z8592, Sp_183131z8597, Sp_183131z8600, Sp_183131z8602, Sp_183131z8605, Sp_183131z8606, Sp_183131z8615,
Sp_183131z8616, Sp_183131z8617, Sp_183131z8621, Sp_183131z8623, Sp_183141z8633, Sp_183151z8638, Sp_183151z8639, Sp_183151z8642, Sp_183211z8669, Sp_183510_rdkw, Sp_183800_utcg, Sp_183910_ezhk, Sp_183911z8729, Sp_183911z8736, Sp_183911z8738, Sp_183950_ofot, Sp_183980_psck, Sp_183981z8748, Sp_183981z8749, Sp_183981z8751, Sp_183981z8752, Sp_183981z8753, Sp_183981z8754, Sp_183981z8756, Sp_183981z8757,
Sp_183981z8758, Sp_183981z8760, Sp_183981z8761, Sp_183991z8766, Sp_183991z8767, Sp_184000_eoxe, Sp_184001z8769, Sp_184001z8778, Sp_184001z8779, Sp_184001z8781, Sp_184001z8782, Sp_184001z8784, Sp_184001z8785, Sp_184001z8789, Sp_184001z8790, Sp_184001z8792, Sp_184001z8794, Sp_184011z8798, Sp_184011z8802, Sp_184011z8803, Sp_184011z8804, Sp_184051z8821, Sp_184110_nunm, Sp_184121z8841, Sp_184121z8844,
Sp_184121z8845, Sp_184121z8846, Sp_184121z8847, Sp_184121z8849, Sp_184121z8850, Sp_184121z8853, Sp_184121z8857, Sp_184121z8858, Sp_184121z8863, Sp_184121z8864, Sp_184121z8867, Sp_184121z8868, Sp_184121z8870, Sp_184121z8871, Sp_184121z8872, Sp_184141z8878, Sp_184141z8879, Sp_184141z8880, Sp_184141z8881, Sp_184141z8882, Sp_184141z8883, Sp_184141z8888, Sp_184141z8889, Sp_184141z8891, Sp_184150_zene,
Sp_184281z8897, Sp_184420_sipd, Sp_184440_zjec, Sp_184740_ksfi, Sp_184770_yhpt, Sp_184801z8934, Sp_184850_wpwm, Sp_184861z8936, Sp_185001z8946, Sp_185030_irxh, Sp_185190_momy, Sp_185200_rsec, Sp_185480_hyye, Sp_185490_zyff, Sp_185740_mngw, Sp_185780_mquj, Sp_185781z8997, Sp_185781z8999, Sp_185791z9000, Sp_185850_krch, Sp_185870_qqeu, Sp_185980_gurn, Sp_186130_dyxo, Sp_186271z9034, Sp_186321z9043,
Sp_186480_ipmh, Sp_186950_uzmo, Sp_187020_oxmk, Sp_187071z9116, Sp_187071z9121, Sp_187441z9152, Sp_187490_yzoy, Sp_187510_memx, Sp_187660_iipq, Sp_187901z9173, Sp_187941z9181, Sp_187941z9188, Sp_187941z9189, Sp_187941z9192, Sp_187951z9197, Sp_187951z9199, Sp_187951z9206, Sp_187951z9210, Sp_187951z9214, Sp_188050_cydp, Sp_188110_pffs, Sp_188150_kjqc, Sp_188170_jjoh, Sp_188350_xpkx, Sp_188500_wcju,
Sp_188501z9267, Sp_188520_curt, Sp_188581z9277, Sp_188600_smdm, Sp_188691z9291, Sp_188730_yfoo, Sp_188771z9301, Sp_189211z9369, Sp_189281z9392, Sp_189281z9393, Sp_189301z9397, Sp_189301z9399, Sp_189301z9400, Sp_189320_kxfa, Sp_189450_znzt, Sp_189721z9434, Sp_189721z9435, Sp_189721z9436, Sp_189721z9463, Sp_189721z9465, Sp_189721z9471, Sp_189721z9472, Sp_189731z9478, Sp_189731z9482, Sp_189731z9483,
Sp_189731z9485, Sp_189731z9486, Sp_189731z9505, Sp_189731z9506, Sp_189731z9508, Sp_189790_rzyz, Sp_189821z9520, Sp_189821z9521, Sp_189821z9535, Sp_189821z9539, Sp_189921z9550, Sp_190051z9557, Sp_190171z9565, Sp_190341z9587, Sp_190351z9591, Sp_190351z9592, Sp_190351z9594, Sp_190361z9617, Sp_190361z9619, Sp_190361z9623, Sp_190361z9624, Sp_190361z9626, Sp_190361z9629, Sp_190460_nniq, Sp_190490_akoz,
Sp_190530_yhwc, Sp_190831z9686, Sp_190880_jsrj, Sp_190890_sjfq, Sp_190920_keaa, Sp_191050_ykma, Sp_191250_sucp, Sp_191301z9718, Sp_191310_rdjy, Sp_191710_swdk, Sp_191821z9759, Sp_191930_rtss, Sp_192240_gtuc, Sp_192241z9782, Sp_192280_yksy, Sp_192381z9794, Sp_192411z9797, Sp_192441z9809, Sp_192441z9818, Sp_192441z9820, Sp_192441z9821, Sp_192441z9822, Sp_192441z9823, Sp_192441z9827, Sp_192441z9834,
Sp_192450_speq, Sp_192451z9835, Sp_192461z9836, Sp_192461z9837, Sp_192461z9840, Sp_192461z9841, Sp_192461z9842, Sp_192461z9843, Sp_192461z9845, Sp_192461z9847, Sp_192461z9848, Sp_192461z9849, Sp_192461z9850, Sp_192471z9854, Sp_192471z9856, Sp_192471z9857, Sp_192471z9858, Sp_192471z9862, Sp_192471z9867, Sp_192471z9869, Sp_192471z9875, Sp_192471z9876, Sp_192471z9879, Sp_192471z9882, Sp_192471z9883,
Sp_192480_ahxx, Sp_192481z9884, Sp_192481z9885, Sp_192481z9890, Sp_192481z9892, Sp_192481z9893, Sp_192481z9897, Sp_192481z9900, Sp_192481z9903, Sp_192530_afpp, Sp_192661z9923, Sp_192760_ipzu, Sp_192820_yzuj, Sp_192831z9933, Sp_192891z9939, Sp_193080_qfpo, Sp_193120_trsy, Sp_193320_fugt, Sp_193591z9986, Sp_193781z10003, Sp_193781z10014, Sp_193781z10015, Sp_193781z10026, Sp_193781z10027, Sp_193781z9993,
Sp_193790_xjen, Sp_193801z10030, Sp_193801z10031, Sp_193801z10037, Sp_193801z10038, Sp_193810_dkjg, Sp_193900_snqp, Sp_194190_hxqe, Sp_194300_miud, Sp_194420_gite, Sp_194510_tznd, Sp_194601z10085, Sp_194660_ejtp, Sp_194801z10109, Sp_194801z10112, Sp_194801z10117, Sp_194801z10120, Sp_194801z10121, Sp_194801z10122, Sp_194801z10124, Sp_194801z10125, Sp_194801z10126, Sp_194801z10135, Sp_194801z10137, Sp_194801z10139,
Sp_194801z10140, Sp_194811z10141, Sp_194811z10142, Sp_194991z10159, Sp_195021z10163, Sp_195090_hckf, Sp_195131z10175, Sp_195140_qztw, Sp_195170_rids, Sp_195221z10180, Sp_195340_mcpp, Sp_195631z10218, Sp_195631z10220, Sp_195631z10221, Sp_195631z10223, Sp_195631z10224, Sp_195631z10225, Sp_195631z10227, Sp_195631z10228, Sp_195631z10230, Sp_195631z10236, Sp_195631z10251, Sp_195641z10266, Sp_195651z10270, Sp_195651z10271,
Sp_195651z10275, Sp_195651z10279, Sp_195651z10280, Sp_195651z10281, Sp_195651z10282, Sp_195651z10283, Sp_195651z10284, Sp_195651z10286, Sp_195811z10312, Sp_195811z10313, Sp_195811z10320, Sp_195811z10325, Sp_195811z10326, Sp_195820_kunu, Sp_195901z10332, Sp_196100_tjuw, Sp_196131z10347, Sp_196181z10351, Sp_196671z10384, Sp_196701z10390, Sp_196711z10391, Sp_196740_rikn, Sp_196950_twnz, Sp_196960_ghhi, Sp_197161z10436,
Sp_197221z10442, Sp_197321z10451, Sp_197350_ofxy, Sp_197351z10455, Sp_197351z10456, Sp_197351z10457, Sp_197351z10460, Sp_197351z10463, Sp_197351z10464, Sp_197351z10466, Sp_197351z10467, Sp_197351z10477, Sp_197351z10478, Sp_197360_ojxs, Sp_197400_tptq, Sp_197430_kjqj, Sp_197531z10515, Sp_197531z10519, Sp_197531z10527, Sp_197531z10528, Sp_197531z10532, Sp_197541z10538, Sp_197541z10542, Sp_197550_scpc, Sp_197551z10544,
Sp_197551z10546, Sp_197551z10548, Sp_197551z10552, Sp_197551z10553, Sp_197561z10557, Sp_197561z10559, Sp_197561z10561, Sp_197561z10563, Sp_197561z10565, Sp_197561z10571, Sp_197720_oynz, Sp_198051z10616, Sp_198051z10617, Sp_198051z10622, Sp_198150_ohsc, Sp_198211z10646, Sp_198281z10651, Sp_198330_ayrg, Sp_198400_ifdq, Sp_198451z10663, Sp_198580_dswx, Sp_198630_ipyo, Sp_198660_eyww, Sp_198891z10703, Sp_199031z10725,
Sp_199041z10728, Sp_199041z10730, Sp_199041z10732, Sp_199041z10733, Sp_199041z10738, Sp_199041z10739, Sp_199041z10743, Sp_199041z10744, Sp_199051z10748, Sp_199100_tzyr, Sp_199110_hcyc, Sp_199190_hzce, Sp_199430_nsgm, Sp_199470_ayfk, Sp_199480_diyp, Sp_199491z10791, Sp_199571z10802, Sp_199571z10803, Sp_199571z10810, Sp_199571z10812, Sp_199571z10813, Sp_199581z10835, Sp_199581z10836, Sp_199581z10840, Sp_199581z10841,
Sp_199581z10859, Sp_199581z10864, Sp_199581z10867, Sp_199581z10872, Sp_199581z10877, Sp_199581z10879, Sp_199590_tkrp, Sp_199591z10880, Sp_199591z10882, Sp_199591z10885, Sp_199591z10887, Sp_199591z10890, Sp_199591z10891, Sp_199591z10893, Sp_199591z10896, Sp_199591z10897, Sp_199591z10898, Sp_199591z10901, Sp_199591z10904, Sp_199591z10906, Sp_199591z10907, Sp_199601z10911, Sp_199601z10915, Sp_199601z10918, Sp_199601z10919,
Sp_199601z10922, Sp_199601z10924, Sp_199601z10925, Sp_199601z10926, Sp_199601z10929, Sp_199660_knqf, Sp_199860_rmdf, Sp_199931z10956, Sp_200290_itqt, Sp_200320_jkkr, Sp_200510_qzcm, Sp_200610_ncdw, Sp_200730_nxuk, Sp_200940_cswo, Sp_200950_dfjn, Sp_200990_henh, Sp_200991z11055, Sp_201411z11087, Sp_201421z11092, Sp_201421z11093, Sp_201421z11095, Sp_201741z11127, Sp_201951z11152, Sp_201951z11161, Sp_202230_fhro,
Sp_202330_ksxo, Sp_202371z11208, Sp_202411z11215, Sp_202590_srrs, Sp_202630_ytgo, Sp_202720_gghe, Sp_202791z11247, Sp_202791z11249, Sp_202921z11267, Sp_202921z11268, Sp_202921z11277, Sp_202921z11295, Sp_202921z11320, Sp_202921z11322, Sp_202921z11323, Sp_202921z11326, Sp_202921z11327, Sp_202921z11328, Sp_202921z11329, Sp_202921z11331, Sp_202921z11336, Sp_202921z11338, Sp_202921z11340, Sp_202921z11341, Sp_202921z11348,
Sp_202921z11349, Sp_202921z11350, Sp_202921z11351, Sp_202921z11353, Sp_202921z11359, Sp_202921z11361, Sp_202921z11362, Sp_202921z11363, Sp_202921z11382, Sp_202921z11383, Sp_202921z11388, Sp_202921z11390, Sp_202921z11392, Sp_202921z11394, Sp_202921z11402, Sp_202921z11405, Sp_202921z11406, Sp_202921z11407, Sp_202921z11410, Sp_202921z11415, Sp_202921z11416, Sp_202921z11417, Sp_202921z11418, Sp_202921z11421, Sp_202921z11426,
Sp_202921z11431, Sp_202921z11432, Sp_202921z11435, Sp_202921z11436, Sp_202921z11438, Sp_202921z11446, Sp_202931z11460, Sp_202931z11461, Sp_202931z11464, Sp_202931z11466, Sp_202931z11468, Sp_202931z11473, Sp_203111z11511, Sp_203111z11515, Sp_203121z11521, Sp_203181z11534, Sp_203260_guye, Sp_203280_xfcj, Sp_203360_nmyr, Sp_203400_aqnw, Sp_203510_prnc, Sp_203671z11610, Sp_203680_xein, Sp_203811z11628, Sp_203931z11647,
Sp_203931z11649, Sp_203931z11650, Sp_203931z11651, Sp_203981z11668, Sp_203981z11669, Sp_204001z11679, Sp_204011z11683, Sp_204011z11684, Sp_204011z11690, Sp_204011z11691, Sp_204140_rroy, Sp_204210_ehye, Sp_204370_dfhn, Sp_204411z11727, Sp_204411z11728, Sp_204411z11730, Sp_204421z11736, Sp_204421z11738, Sp_204421z11739, Sp_204421z11742, Sp_204421z11743, Sp_204421z11748, Sp_204431z11752, Sp_204431z11755, Sp_204431z11756,
Sp_204431z11759, Sp_204541z11766, Sp_204541z11773, Sp_204541z11779, Sp_204580_ppdp, Sp_204731z11836, Sp_204810_kwsc, Sp_205031z11865, Sp_205081z11875, Sp_205081z11876, Sp_205081z11877, Sp_205091z11882, Sp_205091z11883, Sp_205091z11884, Sp_205091z11887, Sp_205091z11889, Sp_205250_aeai, Sp_205331z11917, Sp_205421z11922, Sp_205550_yngr, Sp_205581z11939, Sp_205610_gsdr, Sp_205711z11959, Sp_205711z11960, Sp_205711z11964,
Sp_205711z11965, Sp_205711z11967, Sp_205711z11968, Sp_205711z11969, Sp_205711z11970, Sp_205711z11971, Sp_205790_jtey, Sp_205811z11977, Sp_205940_fzdd, Sp_206021z11997, Sp_206041z12001, Sp_206160_wins, Sp_206241z12044, Sp_206330_smde, Sp_206381z12057, Sp_206571z12071, Sp_206610_mdwo, Sp_206660_rxry, Sp_206710_gmkh, Sp_206751z12104, Sp_206751z12105, Sp_206751z12108, Sp_206751z12109, Sp_206850_npyk, Sp_206860_okfu,
Sp_207420_nutt, Sp_207481z12173, Sp_207481z12174, Sp_207481z12175, Sp_207611z12198, Sp_207631z12199, Sp_207640_jrfa, Sp_207750_zroo, Sp_207801z12230, Sp_207801z12231, Sp_207801z12232, Sp_207801z12237, Sp_207801z12238, Sp_207801z12239, Sp_207811z12245, Sp_207811z12246, Sp_207811z12247, Sp_207811z12252, Sp_207811z12253, Sp_207811z12254, Sp_207811z12255, Sp_207811z12259, Sp_207811z12260, Sp_207811z12263, Sp_207811z12265,
Sp_207820_czwc, Sp_207821z12272, Sp_207821z12285, Sp_207821z12288, Sp_207821z12289, Sp_207821z12295, Sp_207821z12300, Sp_207821z12305, Sp_207821z12306, Sp_207821z12313, Sp_207821z12314, Sp_207821z12315, Sp_207821z12316, Sp_207821z12317, Sp_207821z12320, Sp_207821z12321, Sp_207821z12322, Sp_207821z12323, Sp_207821z12324, Sp_207821z12327, Sp_207821z12328, Sp_207821z12329, Sp_207821z12330, Sp_207821z12333, Sp_207821z12347,
Sp_207821z12348, Sp_207821z12349, Sp_207821z12350, Sp_207821z12351, Sp_207821z12352, Sp_207821z12353, Sp_207821z12354, Sp_207821z12357, Sp_207821z12362, Sp_207821z12363, Sp_207821z12365, Sp_207821z12366, Sp_207821z12372, Sp_207821z12373, Sp_207821z12374, Sp_207821z12377, Sp_207821z12382, Sp_207821z12393, Sp_207821z12400, Sp_207821z12401, Sp_207821z12402, Sp_207821z12406, Sp_207821z12409, Sp_207821z12410, Sp_207821z12411,
Sp_207821z12413, Sp_207821z12414, Sp_207821z12419, Sp_207821z12421, Sp_207830_qsoh, Sp_207831z12423, Sp_207831z12424, Sp_207831z12426, Sp_207831z12428, Sp_207831z12431, Sp_207831z12434, Sp_207981z12461, Sp_207981z12465, Sp_208001z12481, Sp_208001z12488, Sp_208001z12490, Sp_208001z12491, Sp_208001z12493, Sp_208001z12497, Sp_208001z12498, Sp_208031z12508, Sp_208031z12537, Sp_208031z12557, Sp_208031z12559, Sp_208031z12564,
Sp_208031z12571, Sp_208031z12572, Sp_208031z12573, Sp_208031z12574, Sp_208031z12577, Sp_208031z12584, Sp_208031z12586, Sp_208031z12589, Sp_208031z12590, Sp_208031z12592, Sp_208031z12593, Sp_208031z12595, Sp_208041z12601, Sp_208041z12610, Sp_208041z12611, Sp_208041z12612, Sp_208041z12613, Sp_208041z12619, Sp_208041z12624, Sp_208041z12625, Sp_208041z12632, Sp_208041z12633, Sp_208041z12640, Sp_208041z12642, Sp_208041z12643,
Sp_208041z12648, Sp_208041z12649, Sp_208041z12654, Sp_208041z12658, Sp_208041z12659, Sp_208041z12661, Sp_208041z12665, Sp_208041z12668, Sp_208041z12673, Sp_208041z12677, Sp_208041z12678, Sp_208041z12679, Sp_208051z12705, Sp_208061z12723, Sp_208071z12758, Sp_208071z12770, Sp_208071z12789, Sp_208071z12828, Sp_208071z12834, Sp_208071z12835, Sp_208081z12885, Sp_208121z12890, Sp_208121z12911, Sp_208141z12937, Sp_208181z13031,
Sp_208181z13073, Sp_208181z13076, Sp_208181z13077, Sp_208181z13078, Sp_208181z13089, Sp_208201z13158, Sp_208201z13166, Sp_208201z13183, Sp_208201z13184, Sp_208201z13195, Sp_208201z13197, Sp_208201z13198, Sp_208201z13202, Sp_208201z13203, Sp_208201z13206, Sp_208201z13207, Sp_208201z13209, Sp_208210_crwp, Sp_208211z13212, Sp_208211z13213, Sp_208211z13214, Sp_208211z13216, Sp_208211z13220, Sp_208211z13221, Sp_208211z13228,
Sp_208211z13232, Sp_208211z13233, Sp_208211z13234, Sp_208211z13235, Sp_208211z13236, Sp_208211z13242, Sp_208211z13243, Sp_208211z13244, Sp_208211z13249, Sp_208211z13256, Sp_208211z13258, Sp_208211z13262, Sp_208211z13266, Sp_208211z13267, Sp_208211z13273, Sp_208211z13274, Sp_208211z13279, Sp_208211z13288, Sp_208211z13289, Sp_208211z13292, Sp_208221z13294, Sp_208231z13297, Sp_208231z13298, Sp_208231z13299, Sp_208231z13303,
Sp_208231z13305, Sp_208231z13306, Sp_208231z13311, Sp_208231z13312, Sp_208231z13313, Sp_208231z13314, Sp_208231z13317, Sp_208231z13323, Sp_208231z13324, Sp_208231z13328, Sp_208231z13329, Sp_208231z13330, Sp_208231z13333, Sp_208231z13334, Sp_208231z13345, Sp_208231z13347, Sp_208231z13348, Sp_208231z13349, Sp_208231z13356, Sp_208231z13357, Sp_208231z13361, Sp_208231z13364, Sp_208231z13366, Sp_208231z13367, Sp_208231z13368,
Sp_208231z13376, Sp_208231z13378, Sp_208231z13379, Sp_208231z13380, Sp_208231z13382, Sp_208231z13386, Sp_208231z13387, Sp_208231z13388, Sp_208231z13390, Sp_208231z13392, Sp_208231z13393, Sp_208231z13394, Sp_208231z13395, Sp_208231z13396, Sp_208231z13398, Sp_208231z13399, Sp_208231z13400, Sp_208231z13401, Sp_208231z13409, Sp_208231z13414, Sp_208231z13421, Sp_208231z13423, Sp_208231z13425, Sp_208231z13435, Sp_208231z13441,
Sp_208231z13442, Sp_208231z13443, Sp_208231z13444, Sp_208231z13445, Sp_208231z13446, Sp_208231z13453, Sp_208231z13457, Sp_208241z13463, Sp_208241z13467, Sp_208241z13468, Sp_208241z13469, Sp_208241z13474, Sp_208241z13475, Sp_208241z13477, Sp_208241z13478, Sp_208241z13479, Sp_208241z13480, Sp_208251z13516, Sp_208251z13517, Sp_208251z13518, Sp_208251z13524, Sp_208251z13525, Sp_208251z13526, Sp_208251z13527, Sp_208251z13528,
Sp_208251z13530, Sp_208251z13531, Sp_208251z13535, Sp_208251z13536, Sp_208251z13552, Sp_208251z13555, Sp_208251z13560, Sp_208251z13565, Sp_208251z13569, Sp_208251z13579, Sp_208251z13581, Sp_208251z13582, Sp_208251z13587, Sp_208251z13596, Sp_208251z13598, Sp_208251z13605, Sp_208251z13606, Sp_208251z13613, Sp_208251z13614, Sp_208251z13615, Sp_208260_znrf, Sp_208261z13618, Sp_208261z13619, Sp_208261z13621, Sp_208261z13622,
Sp_208261z13624, Sp_208261z13630, Sp_208261z13635, Sp_208261z13637, Sp_208261z13638, Sp_208261z13639, Sp_208261z13640, Sp_208261z13641, Sp_208270_kiyp, Sp_208271z13643, Sp_208271z13645, Sp_208271z13646, Sp_208271z13651, Sp_208311z13655, Sp_208331z13659, Sp_208331z13683, Sp_208341z13712, Sp_208341z13716, Sp_208351z13731, Sp_208351z13741, Sp_208351z13745, Sp_208351z13749, Sp_208351z13750, Sp_208351z13751, Sp_208351z13753,
Sp_208351z13755, Sp_208351z13756, Sp_208351z13757, Sp_208351z13761, Sp_208351z13762, Sp_208351z13763, Sp_208351z13764, Sp_208391z13804, Sp_208391z13806, Sp_208391z13808, Sp_208391z13809, Sp_208391z13810, Sp_208391z13813, Sp_208391z13815, Sp_208391z13818, Sp_208391z13822, Sp_208391z13824, Sp_208391z13825, Sp_208391z13829, Sp_208391z13830, Sp_208391z13832, Sp_208391z13837, Sp_208391z13838, Sp_208391z13840, Sp_208391z13841,
Sp_208391z13845, Sp_208391z13847, Sp_208391z13848, Sp_208391z13854, Sp_208391z13859, Sp_208391z13864, Sp_208391z13869, Sp_208391z13873, Sp_208391z13877, Sp_208411z13902, Sp_208431z13906, Sp_208431z13909, Sp_208431z13913, Sp_208431z13914, Sp_208431z13920, Sp_208431z13921, Sp_208431z13922, Sp_208431z13927, Sp_208431z13928, Sp_208431z13931, Sp_208431z13934, Sp_208431z13945, Sp_208431z13946, Sp_208431z13948, Sp_208431z13952,
Sp_208431z13955, Sp_208431z13956, Sp_208431z13957, Sp_208431z13958, Sp_208431z13960, Sp_208431z13962, Sp_208440_fdks, Sp_208441z13963, Sp_208441z13965, Sp_208441z13966, Sp_208441z13968, Sp_208441z13969, Sp_208441z13970, Sp_208441z13980, Sp_208441z13984, Sp_208441z13986, Sp_208441z13994, Sp_208441z13997, Sp_208441z14001, Sp_208441z14007, Sp_208451z14009, Sp_208451z14019, Sp_208461z14061, Sp_208471z14080, Sp_208471z14081,
Sp_208471z14083, Sp_208471z14084, Sp_208480_tswm, Sp_208481z14093, Sp_208491z14107, Sp_208491z14112, Sp_208491z14115, Sp_208491z14122, Sp_208491z14123, Sp_208491z14143, Sp_208491z14156, Sp_208491z14157, Sp_208491z14192, Sp_208530_ygce, Sp_208551z14268, Sp_208551z14282, Sp_208571z14312, Sp_208571z14313, Sp_208571z14392, Sp_208571z14420, Sp_208571z14431, Sp_208581z14435, Sp_208591z14464, Sp_208591z14467, Sp_208630_scas,
Sp_208661z14644, Sp_208711z14773, Sp_208731z14799, Sp_208731z14800, Sp_208731z14807, Sp_208731z14808, Sp_208731z14809, Sp_208731z14814, Sp_208731z14817, Sp_208740_pxin, Sp_208741z14819, Sp_208741z14833, Sp_208750_xkek, Sp_208751z14840, Sp_208760_uxgc, Sp_208761z14845, Sp_208761z14846, Sp_208761z14853, Sp_208771z14872, Sp_208781z14935, Sp_208781z14936, Sp_208781z14937, Sp_208781z14938, Sp_208781z14943, Sp_208781z14946,
Sp_208781z14947, Sp_208781z14948, Sp_208781z14949, Sp_208781z14950, Sp_208781z14953, Sp_208781z14956, Sp_208781z14957, Sp_208781z14958, Sp_208781z14961, Sp_208781z14968, Sp_208781z14972, Sp_208781z14974, Sp_208781z14975, Sp_208781z14976, Sp_208781z15074, Sp_208781z15083, Sp_208801z15114, Sp_208801z15115, Sp_208801z15117, Sp_208801z15119, Sp_208801z15120, Sp_208801z15121, Sp_208801z15122, Sp_208801z15123, Sp_208801z15126,
Sp_208801z15127, Sp_208801z15128, Sp_208801z15129, Sp_208801z15130, Sp_208801z15131, Sp_208801z15133, Sp_208801z15134, Sp_208801z15139, Sp_208801z15140, Sp_208801z15141, Sp_208801z15143, Sp_208811z15156, Sp_208811z15157, Sp_208821z15159, Sp_208821z15161, Sp_208821z15162, Sp_208821z15171, Sp_208821z15172, Sp_208821z15174, Sp_208821z15175, Sp_208821z15178, Sp_208821z15183, Sp_208821z15204, Sp_208821z15206, Sp_208851z15253,
Sp_208851z15254, Sp_208851z15255, Sp_208851z15258, Sp_208851z15259, Sp_208851z15262, Sp_208851z15263, Sp_208851z15265, Sp_208851z15270, Sp_208851z15298, Sp_208860_dico, Sp_208921z15396, Sp_208951z15442, Sp_208951z15461, Sp_208951z15462, Sp_208951z15464, Sp_208951z15465, Sp_208951z15478, Sp_208951z15482, Sp_208951z15488, Sp_208961z15497, Sp_208961z15498, Sp_208971z15505, Sp_208971z15506, Sp_208971z15507, Sp_208971z15511,
Sp_208971z15512, Sp_208971z15513, Sp_208971z15515, Sp_208971z15516, Sp_208971z15518, Sp_208971z15523, Sp_208971z15524, Sp_208971z15526, Sp_208971z15530, Sp_208971z15531, Sp_208971z15532, Sp_208971z15533, Sp_208971z15534, Sp_208981z15535, Sp_208981z15538, Sp_208981z15539, Sp_208981z15545, Sp_208981z15546, Sp_208981z15547, Sp_208990_tonn, Sp_208991z15549, Sp_208991z15551, Sp_209071z15698, Sp_209091z15750, Sp_209131z15829,
Sp_209161z15831, Sp_209161z15839, Sp_209171z15849, Sp_209180_otqx, Sp_209231z15959, Sp_209241z15977, Sp_209241z15978, Sp_209241z15979, Sp_209241z15980, Sp_209241z15981, Sp_209241z15983, Sp_209241z15984, Sp_209241z15986, Sp_209241z15989, Sp_209241z15991, Sp_209250_hzzy, Sp_209261z16049, Sp_209261z16065, Sp_209281z16130, Sp_209331z16144, Sp_209351z16179, Sp_209351z16180, Sp_209351z16184, Sp_209351z16188, Sp_209361z16200,
Sp_209361z16203, Sp_209470_ymax, Sp_209471z16255, Sp_209551z16295, Sp_209561z16309, Sp_209581z16330, Sp_209581z16332, Sp_209581z16336, Sp_209581z16337, Sp_209581z16342, Sp_209581z16345, Sp_209591z16347, Sp_209690_axnw, Sp_209751z16521, Sp_209751z16523, Sp_209751z16524, Sp_209751z16525, Sp_209751z16527, Sp_209751z16530, Sp_209771z16553, Sp_209790_ytmj, Sp_209831z16602, Sp_209831z16610, Sp_209831z16613, Sp_209831z16614,
Sp_209870_wqet, Sp_209921z16697, Sp_209981z16722, Sp_210010_gnpu, Sp_210021z16783, Sp_210090_ekmr, Sp_210211z16827, Sp_210211z16833, Sp_210271z16872, Sp_210271z16892, Sp_210271z16894, Sp_210331z16928, Sp_210331z16931, Sp_210341z16958, Sp_210351z16961, Sp_210351z16964, Sp_210351z16965, Sp_210461z17078, Sp_210461z17095, Sp_210531z17134, Sp_210531z17136, Sp_210531z17137, Sp_210581z17189, Sp_210581z17203, Sp_210600_gcaa,
Sp_210831z17274, Sp_210831z17292, Sp_211011z17359, Sp_211021z17369, Sp_211021z17370, Sp_211060_kksz, Sp_211170_ftmw, Sp_211201z17394, Sp_211221z17401, Sp_211271z17435, Sp_211351z17468, Sp_211361z17471, Sp_211381z17497, Sp_211401z17517, Sp_211521z17576, Sp_211550_nhdn, Sp_211670_qfwi, Sp_211691z17658, Sp_211691z17666, Sp_211711z17671, Sp_211801z17699, Sp_211820_gknm, Sp_211850_xxgd, Sp_212010_ngme, Sp_212141z17854,
Sp_212260_azco, Sp_212280_tetz, Sp_212311z17910, Sp_212311z17922, Sp_212371z17949, Sp_212850_ixed, Sp_212881z18072, Sp_212881z18073, Sp_212901z18074, Sp_212961z18079, Sp_212990_zwms, Sp_213030_wcxj, Sp_213121z18099, Sp_213161z18102, Sp_213511z18135, Sp_213550_ears, Sp_213640_jntg, Sp_213651z18147, Sp_213710_twcg, Sp_213751z18174, Sp_213771z18178, Sp_213781z18180, Sp_213810_qrrd, Sp_213951z18236, Sp_213960_mseg,
Sp_213961z18243, Sp_214011z18252, Sp_214061z18265, Sp_214160_pdgw, Sp_214201z18313, Sp_214291z18335, Sp_214400_erpf, Sp_214481z18380, Sp_214541z18398, Sp_214541z18399, Sp_214850_szgw, Sp_215041z18464, Sp_215111z18474, Sp_215131z18477, Sp_215161z18482, Sp_215321z18504, Sp_215391z18507, Sp_215920_chnc, Sp_216230_yhzj, Sp_216491z18603, Sp_216800_xryf
